Oxidoreductases: acting on CH or CH2 groups (EC 1.17) in the metabolic network rhea_XANCP of Xanthomonas campestris pv. campestris (strain ATCC 33913 / DSM 3586 / NCPPB 528 / LMG 568 / P 25)

- 4-hydroxy-tetrahydrodipicolinate reductase: (2S,4S)-4-hydroxy-2,3,4,5-tetrahydrodipicolinate + NADH + H(+) <=> NAD(+) + (S)-2,3,4,5-tetrahydrodipicolinate + H2O [generic compartment 1]. Genes: XCC1840. EC 1.17.1.8
- 4-hydroxy-tetrahydrodipicolinate reductase: (2S,4S)-4-hydroxy-2,3,4,5-tetrahydrodipicolinate + NADPH + H(+) <=> NADP(+) + (S)-2,3,4,5-tetrahydrodipicolinate + H2O [generic compartment 1]. Genes: XCC1840. EC 1.17.1.8
- 4-hydroxy-3-methylbut-2-enyl diphosphate reductase: 2 oxidized [2Fe-2S]-[ferredoxin] + isopentenyl diphosphate + H2O <=> 2 reduced [2Fe-2S]-[ferredoxin] + (2E)-4-hydroxy-3-methylbut-2-enyl diphosphate [generic compartment 1]. Genes: XCC1157. EC 1.17.7.4
- 4-hydroxy-3-methylbut-2-enyl diphosphate reductase: 2 oxidized [2Fe-2S]-[ferredoxin] + dimethylallyl diphosphate + H2O <=> 2 reduced [2Fe-2S]-[ferredoxin] + (2E)-4-hydroxy-3-methylbut-2-enyl diphosphate [generic compartment 1]. Genes: XCC1157. EC 1.17.7.4
- epoxyqueuosine reductase: AH2 + epoxyqueuosine(34) in tRNA <=> queuosine(34) in tRNA + A + H2O [generic compartment 1]. Genes: XCC2302. EC 1.17.99.6
- (E)-4-hydroxy-3-methylbut-2-enyl-diphosphate synthase (flavodoxin): reduced [flavodoxin] + 2-C-methyl-D-erythritol 2,4-cyclic diphosphate <=> oxidized [flavodoxin] + (2E)-4-hydroxy-3-methylbut-2-enyl diphosphate + H2O [generic compartment 1]. Genes: XCC1781. EC 1.17.7.3
